Organism: Calotropis gigantea
Source: CgiganteaCyc enzyme list, placed on PMN pathways by enzyme name (computationally predicted pathway/genome database)

Reaction steps:
1. geranylgeranyl diphosphate + NADPH + H+ => dihydrogeranylgeranyl diphosphate + NADP+ (EC 1.3.1)
   enzyme: geranylgeranyl diphosphate reductase, encoded by CAL_G007111, CAL_G001198
2. dihydrogeranylgeranyl diphosphate + NADPH + H+ => tetrahydrogeranylgeranyl diphosphate + NADP+ (EC 1.3.1)
   enzyme: dihydrogeranylgeranyl diphosphate reductase, encoded by CAL_G007111, CAL_G001198
3. tetrahydrogeranylgeranyl diphosphate + NADPH + H+ => phytyl diphosphate + NADP+ (EC 1.3.1)
   enzyme: tetrahydrogeranylgeranyl diphosphate reductase, encoded by CAL_G007111, CAL_G001198

Genes (2): CAL_G007111, CAL_G001198

The pathway described above is: phytyl diphosphate biosynthesis

Identifier: PWY-5063
Synonyms: phytyl pyrophosphate biosynthesis; phytyl-PP biosynthesis
Pathway class: Phytyl Diphosphate Biosynthesis
Part of: superpathway of phylloquinol biosynthesis
Linked pathways: phytyl diphosphate -> chlorophyll a biosynthesis I -> vitamin E biosynthesis (tocopherols) -> phylloquinol biosynthesis
Evidence in the reference record: author statement, computational
References: PMID 15568974

Summary (from the reference record of this pathway):
General information: The phytyl chain is an essential component in the structure of the diverse group of prenyllipids such as chlorophylls, tocopherols and phylloquinone [PMID 9492312]. The phytyl chain allows for the insertion of those compounds into the hydrophobic core of membranes such as the plastid membrane of chloroplasts and etioplasts. Two date, in the case of the formation of chlorophylls, two pathways of prenylation have been considered: a) the first concerns the prenylation of chlorophyllide a with geranylgeranyl diphosphate (GGPP) to form geranylgeranyl-chlorophyllide a, this latter being then converted through several successive steps of reduction to form chlorophyll a (see chlorophyll a biosynthesis II), and b) the second first converts geranylgeranyl diphosphate to phytyl diphosphate (phyPP, this pathway), this latter compound being prenylated to chlorophyllide a to form chlorophyll a. The former route was detected in plant etioplasts [PMID 7408876], whilst the second was reported in chloroplasts (where tocopherol [PMID 7447462] and phylloquinone [PMID 7274213] also appear to be using route of prenylation using preformed phyPP). Enzyme information: In Arabidopsis thaliana a multifunctional enzyme was shown to be able to catalyze the multiple reduction steps in both routes: GGPP to phyPP as well as GG-chlorophyllide a to chlorophyll a [PMID 9492312].
